L-asparagine biosynthesis in Avibacterium avium

Class: Amino-acid biosynthesis. Proteins placed by automatic annotation (unreviewed entries).

Sub-pathway: L-asparagine from L-aspartate (ammonia route)
Step 1 of 1: aspartate--ammonia ligase (EC 6.3.1.1). Genes: asnA (NCTC11297_02084, A0A379ATH7)
  L-aspartate + NH4(+) + ATP = L-asparagine + AMP + diphosphate + H(+) [RHEA:11372]
